Calvin cycle in Martinezella multihospitum

Class: Carbohydrate biosynthesis. Proteins placed by automatic annotation (unreviewed entries).

Member: fructose-bisphosphate aldolase (EC 4.1.2.13). Genes: GA0061103_0570 (A0A1C3XAP3)
  beta-D-fructose 1,6-bisphosphate = D-glyceraldehyde 3-phosphate + dihydroxyacetone phosphate [RHEA:14729]
